KBase model GCF_000262715.1: Terpenoid backbone biosynthesis
Organism: Blattabacterium sp. (Blaberus giganteus)
9 reactions and 4 genes.
The model file names no subsystems; reactions are grouped by the subsystem or pathway that their identifiers have in BiGG, VMH, KEGG or MetaCyc, so a group may be only a fragment of its pathway.

1. (R)-Mevalonate:NADP+ oxidoreductase (CoA acylating), EC 1.1.1.34
   2 NADPH + 2 H+ + HMG-CoA → 2 NADP + CoA + Mevalonic acid  (cytosol)
   KEGG R02082

2. ATP:(R)-mevalonate 5-phosphotransferase, EC 2.7.1.36
   ATP + Mevalonic acid ⇌ ADP + H+ + 5-phosphomevalonate  (cytosol)
   Genes: BGIGA_RS02700
   KEGG R02245

3. ATP:(R)-5-phosphomevalonate phosphotransferase, EC 2.7.4.2
   ATP + H+ + 5-phosphomevalonate → ADP + 5-diphosphomevalonate  (cytosol)
   KEGG R03245

4. ATP:(R)-5-diphosphomevalonate carboxy-lyase (adding ATP; isopentenyl-diphosphate-forming), EC 4.1.1.33
   ATP + 5-diphosphomevalonate → ADP + Phosphate + CO2 + Isopentenyldiphosphate  (cytosol)
   Genes: BGIGA_RS01395
   KEGG R01121

5. Isopentenyl-diphosphate delta3-delta2-isomerase, EC 5.3.3.2
   Isopentenyldiphosphate ⇌ DMAPP  (cytosol)
   Genes: BGIGA_RS02180
   KEGG R01123

6. Dimethylallyl-diphosphate:isopentenyl-diphosphate, EC 2.5.1.1
   Isopentenyldiphosphate + DMAPP → PPi + H+ + Geranyldiphosphate  (cytosol)
   KEGG R01658

7. Geranyl-diphosphate:isopentenyl-diphosphate geranyltrans-transferase, EC 2.5.1.10
   Isopentenyldiphosphate + Geranyldiphosphate → PPi + H+ + Farnesyldiphosphate  (cytosol)
   KEGG R02003

8. Undecaprenyl diphosphate synthase, EC 2.5.1.31
   8 Isopentenyldiphosphate + Farnesyldiphosphate ⇌ 8 PPi + 8 H+ + Bactoprenyl diphosphate  (cytosol)
   Genes: BGIGA_RS02690

9. (2E,6E)-farnesyl-diphosphate:isopentenyl-diphosphate farnesyltranstransferase (adding 3 isopentenyl units), EC 2.5.1.83
   3 Isopentenyldiphosphate + Farnesyldiphosphate → 3 PPi + 3 H+ + all-trans-Hexaprenyl diphosphate  (cytosol)
   KEGG R09245